DUMP biosynthesis in Trametes coccinea BRFM310

Class: Pyrimidine metabolism. Proteins placed by automatic annotation (unreviewed entries).

Sub-pathway: dUMP from dCTP (dUTP route)
Step 2 of 2: dUTP diphosphatase (EC 3.6.1.23). Genes: PYCCODRAFT_1454237 (A0A1Y2IC23)
  dUTP + H2O = dUMP + diphosphate + H(+) [RHEA:10248]
